A KEGG organism pathway
Organism: Promicromonospora sp. Populi (Prokaryotes > Bacteria > Actinomycetota > Promicromonospora)
The steps and any description are KEGG's general ones. This genome's genes are matched to them by orthology.
Only part of this genome's gene assignments is listed here.

Reactions
- 4-Hydroxybenzaldehyde => 4-Hydroxybenzoate. 4-Hydroxybenzaldehyde + NAD+ + H2O <=> 4-Hydroxybenzoate + NADH + H+ (R01293, EC 1.2.1.28). Catalysed by benzaldehyde dehydrogenase (NAD): AB1046_14515.
- 4-Hydroxyphenylglyoxylate => 4-Hydroxybenzaldehyde. 4-Hydroxyphenylglyoxylate <=> 4-Hydroxybenzaldehyde + CO2 (R02672, EC 4.1.1.7). Catalysed by benzoylformate decarboxylase: mdlC (AB1046_14525).
- alpha-Oxo-benzeneacetic acid => Benzaldehyde. alpha-Oxo-benzeneacetic acid <=> Benzaldehyde + CO2 (R01764, EC 4.1.1.7). Catalysed by benzoylformate decarboxylase: mdlC.
- Benzaldehyde => Benzoate. Benzaldehyde + NAD+ + H2O <=> Benzoate + NADH + H+ (R01419, EC 1.2.1.28). Catalysed by benzaldehyde dehydrogenase (NAD): AB1046_14515.

This pathway is Aminobenzoate degradation - Promicromonospora sp. Populi.
KEGG pathway prou00627
Class: Metabolism > Xenobiotics biodegradation and metabolism
